Organism: Silvibacterium dinghuense. Proteins placed by automatic annotation (unreviewed entries).

Member: 3-deoxy-8-phosphooctulonate synthase (EC 2.5.1.55). Genes: kdsA (ESZ00_03655, A0A4Q1SHK3)
  D-arabinose 5-phosphate + phosphoenolpyruvate + H2O = 3-deoxy-alpha-D-manno-2-octulosonate-8-phosphate + phosphate [RHEA:14053]

Pathway: lipopolysaccharide biosynthesis (bacterial outer membrane biogenesis) in Silvibacterium dinghuense.
